Organism: Jeotgalibacillus soli. Proteins placed by automatic annotation (unreviewed entries).

Sub-pathway: IMP from hypoxanthine
Step 1 of 1: hypoxanthine phosphoribosyltransferase (EC 2.4.2.8). Genes: KP78_00650 (A0A0C2RQK8)
  IMP + diphosphate = hypoxanthine + 5-phospho-alpha-D-ribose 1-diphosphate [RHEA:17973]
  GMP + diphosphate = guanine + 5-phospho-alpha-D-ribose 1-diphosphate [RHEA:25424]

Pathway: IMP biosynthesis via salvage pathway (purine metabolism) in Jeotgalibacillus soli.
